MapMan bin: Coenzyme metabolism > tetrahydrofolate metabolism > dihydrofolate reductase
Species: Quercus lobata
Database: MapMan bin assignment (PLAZA 5.0)
Identifier: 7.5.5
Parent bin: Coenzyme metabolism > tetrahydrofolate metabolism

Genes assigned to this bin (3):
- QL02p009412
- QL02p009415
- QL11p044277
